One subsystem of EMBL GEMs Chlamydophila pecorum E58, a genome-scale metabolic model of Chlamydophila pecorum E58: 45 reactions and 15 genes.
The model file names no subsystems; reactions are grouped by the subsystem or pathway that their identifiers have in BiGG, VMH, KEGG or MetaCyc, so a group may be only a fragment of its pathway.

1. Adenylate kinase, EC 2.7.4.3
   AMP + ATP ⇌ 2 ADP  (cytosol)
   Genes: MarsBar_RS04000

2. Adentylate kinase (GTP), EC 2.7.4.4
   AMP + GTP ⇌ ADP + GDP  (cytosol)
   Genes: MarsBar_RS04000

3. AMP nucleosidase, EC 3.2.2.4
   AMP + H2O → Adenine + Alpha-D-Ribose 5-phosphate  (cytosol)
   Genes: MarsBar_RS00660

4. Adenine phosphoribosyltransferase, EC 2.4.2.8
   Adenine + 5-Phospho-alpha-D-ribose 1-diphosphate → AMP + Diphosphate  (cytosol)

5. ATP amine hydrolysis (spontaneous), EC 3.5.4.18
   ATP + H+ + H2O → ITP + Ammonium  (cytosol)
   Genes: none (spontaneous)

6. Adentylate kinase (ITP)
   AMP + ITP ⇌ ADP + IDP  (cytosol)
   Genes: MarsBar_RS04000

7. Nucleoside-triphosphatase (ITP), EC 3.6.1.5
   H2O + ITP → H+ + IDP + Phosphate  (cytosol)

8. Nucleoside triphosphate pyrophosphorylase (itp), EC 3.6.1.8
   H2O + ITP → H+ + IMP + Diphosphate  (cytosol)
   Genes: rdgB

9. Cytidylate kinase (CMP), EC 2.7.4.25
   ATP + CMP ⇌ ADP + CDP  (cytosol)
   Genes: cmk

10. Nucleoside-diphosphate kinase (ATP:CDP), EC 2.7.4.6
   ATP + CDP ⇌ ADP + CTP  (cytosol)
   Genes: ndk

11. Ribonucleoside triphosphate reductase  CTP, EC 1.17.4.2
   CTP + Reduced thioredoxin → DCTP + H2O + Oxidized thioredoxin  (cytosol)
   Genes: trxA

12. DCTP deaminase, EC 3.5.4.13
   DCTP + H+ + H2O → DUTP + Ammonium  (cytosol)
   Genes: dcd

13. DUTP diphosphatase, EC 3.6.1.23
   DUTP + H2O → DUMP + H+ + Diphosphate  (cytosol)
   Genes: dut

14. Thymidylate synthase, EC 2.1.1.45
   DUMP + 5,10-Methylenetetrahydrofolate → 7,8-Dihydrofolate + DTMP  (cytosol)

15. DTMP kinase, EC 2.7.4.9
   ATP + DTMP ⇌ ADP + DTDP  (cytosol)
   Genes: tmk

16. Nucleoside-diphosphate kinase (ATP:dTDP), EC 2.7.4.6
   ATP + DTDP ⇌ ADP + DTTP  (cytosol)
   Genes: ndk

17. Uridylate kinase (dUMP), EC 2.7.4.9
   ATP + DUMP ⇌ ADP + DUDP  (cytosol)
   Genes: WP_013712428.1

18. Nucleoside-diphosphate kinase (ATP:dUDP), EC 2.7.4.6
   ATP + DUDP ⇌ ADP + DUTP  (cytosol)
   Genes: ndk

19. Nucleoside-diphosphate kinase (ATP:dCDP), EC 2.7.4.6
   ATP + DCDP ⇌ ADP + DCTP  (cytosol)
   Genes: ndk

20. Ribonucleoside-diphosphate reductase (CDP), EC 1.17.4.1
   CDP + Reduced thioredoxin → DCDP + H2O + Oxidized thioredoxin  (cytosol)
   Genes: trxA or (MarsBar_RS00245 and WP_013712164.1)

21. Cytidylate kinase (dCMP), EC 2.7.4.25
   ATP + DCMP ⇌ ADP + DCDP  (cytosol)
   Genes: cmk

22. Deoxyadenylate kinase, EC 2.7.4.3
   ATP + DAMP ⇌ ADP + DADP  (cytosol)
   Genes: MarsBar_RS04000

23. Nucleoside-diphosphate kinase (ATP:dADP), EC 2.7.4.6
   ATP + DADP ⇌ ADP + DATP  (cytosol)
   Genes: ndk

24. Deoxyguanylate kinase (dGMP:ATP), EC 2.7.4.8
   ATP + DGMP ⇌ ADP + DGDP  (cytosol)
   Genes: WP_013713022.1

25. Nucleoside-diphosphate kinase (ATP:dGDP), EC 2.7.4.6
   ATP + DGDP ⇌ ADP + DGTP  (cytosol)
   Genes: ndk

26. Diguanylate cyclase
   2 GTP → 2 Diphosphate + Cyclic diguanosine monophosphate  (cytosol)
   Genes: MarsBar_RS02170

27. GTP amine hydrolysis (spontaneous)
   GTP + H+ + H2O → Ammonium + XTP  (cytosol)
   Genes: none (spontaneous)

28. Nucleoside triphosphate pyrophosphorylase (xtp), EC 3.6.1.66
   H2O + XTP → H+ + Diphosphate + Xanthosine 5'-phosphate  (cytosol)
   Genes: rdgB

29. Linear diguanylate phosphodiesterase
   H2O + 5-Phosphoguanylyl(3->5)guanosine → 2 GMP + H+  (cytosol)

30. Guanylate kinase (GMP:ATP), EC 2.7.4.8
   ATP + GMP ⇌ ADP + GDP  (cytosol)
   Genes: WP_013713022.1

31. Nucleoside-diphosphate kinase (ATP:GDP), EC 2.7.4.6
   ATP + GDP ⇌ ADP + GTP  (cytosol)
   Genes: ndk

32. Nucleoside-diphosphate kinase (ATP:UDP), EC 2.7.4.6
   ATP + UDP ⇌ ADP + UTP  (cytosol)
   Genes: ndk

33. Ribonucleoside triphosphate reductase  UTP, EC 1.17.4.2
   Reduced thioredoxin + UTP → DUTP + H2O + Oxidized thioredoxin  (cytosol)
   Genes: trxA

34. 5'-nucleotidase (CMP), EC 3.1.3.91
   CMP + H2O → Cytidine + Phosphate  (cytosol)

35. Cytidine deaminase, EC 3.5.4.5
   Cytidine + H+ + H2O → Ammonium + Uridine  (cytosol)

36. 5'-nucleotidase (AMP), EC 3.1.3.5
   AMP + H2O → Adenosine + Phosphate  (cytosol)

37. Adenosine deaminase, EC 3.5.4.4
   Adenosine + H+ + H2O → Inosine + Ammonium  (cytosol)
   Genes: WP_013712938.1

38. Insosine kinase, EC 2.7.1.73
   ATP + Inosine → ADP + H+ + IMP  (cytosol)

39. Adenosine kinase, EC 2.7.1.74
   Adenosine + ATP → ADP + AMP + H+  (cytosol)
   Genes: MarsBar_RS04000

40. Ribonucleoside-diphosphate reductase (ADP), EC 1.17.4.1
   ADP + Reduced thioredoxin → DADP + H2O + Oxidized thioredoxin  (cytosol)
   Genes: trxA or (MarsBar_RS00245 and WP_013712164.1)

41. Ribonucleoside-diphosphate reductase (GDP), EC 1.17.4.1
   GDP + Reduced thioredoxin → DGDP + H2O + Oxidized thioredoxin  (cytosol)
   Genes: trxA or (MarsBar_RS00245 and WP_013712164.1)

42. Ribonucleoside-diphosphate reductase (UDP), EC 1.17.4.1
   Reduced thioredoxin + UDP → DUDP + H2O + Oxidized thioredoxin  (cytosol)
   Genes: trxA or (MarsBar_RS00245 and WP_013712164.1)

43. Ribonucleoside triphosphate reductase  ATP, EC 1.17.4.2
   ATP + Reduced thioredoxin → DATP + H2O + Oxidized thioredoxin  (cytosol)
   Genes: trxA

44. Ribonucleoside triphosphate reductase  GTP, EC 1.17.4.2
   GTP + Reduced thioredoxin → DGTP + H2O + Oxidized thioredoxin  (cytosol)
   Genes: trxA

45. UMP kinase, EC 2.7.4.4
   ATP + UMP ⇌ ADP + UDP  (cytosol)
   Genes: WP_013712428.1 or cmk

Subsystem: Nucleotide Salvage Pathway